Organism: Paracidovorax avenae ATCC 19860, genome GCF_000176855.2 (Betaproteobacteria); 22 of 26 orthologous groups of one pathway present.

- AlaS, Alanyl-tRNA synthetase (COG0013; EC 6.1.1.7): ACAV_RS11100 (WP_013594670.1, 876 aa)
- ArgS, Arginyl-tRNA synthetase (COG0018; EC 6.1.1.19): ACAV_RS02305 (WP_013592968.1, 604 aa)
- AspS, Aspartyl-tRNA synthetase (COG0173; EC 6.1.1.12): ACAV_RS17605 (WP_013595938.1, 604 aa)
- CysS, Cysteinyl-tRNA synthetase (COG0215; EC 6.1.1.16): ACAV_RS13925 (WP_013595210.1, 459 aa)
- GatA, Asp-tRNAAsn/Glu-tRNAGln amidotransferase A subunit or related amidase (COG0154; EC 6.3.5.7): ACAV_RS01110 (WP_013592740.1, 492 aa), ACAV_RS01710 (WP_013592860.1, 501 aa), ACAV_RS03790 (WP_013593253.1, 457 aa), ACAV_RS12030 (WP_013594847.1, 466 aa), ACAV_RS13815 (WP_013595189.1, 522 aa)
- GatB, Asp-tRNAAsn/Glu-tRNAGln amidotransferase B subunit (COG0064): ACAV_RS01695 (WP_013592857.1, 486 aa)
- GatC, Asp-tRNAAsn/Glu-tRNAGln amidotransferase C subunit (COG0721): ACAV_RS01715 (WP_013592861.1, 99 aa)
- GlyS, Glycyl-tRNA synthetase beta subunit (COG0751; EC 6.1.1.14): ACAV_RS20075 (WP_013596411.1, 708 aa)
- GlyQ, Glycyl-tRNA synthetase alpha subunit (COG0752; EC 6.1.1.14): ACAV_RS20080 (WP_013596412.1, 314 aa)
- HisS, Histidyl-tRNA synthetase (COG0124; EC 6.1.1.21): ACAV_RS07165 (WP_013593911.1, 446 aa)
- IleS, Isoleucyl-tRNA synthetase (COG0060; EC 6.1.1.5): ACAV_RS16460 (WP_013595708.1, 959 aa)
- LeuS, Leucyl-tRNA synthetase (COG0495; EC 6.1.1.4): ACAV_RS22215 (WP_013596816.1, 897 aa)
- LysU, Lysyl-tRNA synthetase (class II) (COG1190; EC 6.1.1.6): ACAV_RS05960 (WP_013593677.1, 518 aa)
- MetG, Methionyl-tRNA synthetase (COG0143; EC 6.1.1.10): ACAV_RS18540 (WP_013596112.1, 697 aa)
- PheS, Phenylalanyl-tRNA synthetase alpha subunit (COG0016; EC 6.1.1.20): ACAV_RS11795 (WP_011795944.1, 350 aa)
- PheT, Phenylalanyl-tRNA synthetase beta subunit (COG0072; EC 6.1.1.20): ACAV_RS11800 (WP_013594802.1, 812 aa)
- ProS, Prolyl-tRNA synthetase (COG0442; EC 6.1.1.15): ACAV_RS17770 (WP_013595971.1, 581 aa)
- SerS, Seryl-tRNA synthetase (COG0172; EC 6.1.1.11): ACAV_RS18370 (WP_013596079.1, 439 aa)
- TrpS, Tryptophanyl-tRNA synthetase (COG0180; EC 6.1.1.2): ACAV_RS17955 (WP_013596003.1, 435 aa)
- TyrS, Tyrosyl-tRNA synthetase (COG0162; EC 6.1.1.1): ACAV_RS19645 (WP_013596327.1, 411 aa)
- ThrS, Threonyl-tRNA synthetase (COG0441; EC 6.1.1.3): ACAV_RS11775 (WP_013594798.1, 639 aa)
- ValS, Valyl-tRNA synthetase (COG0525; EC 6.1.1.9): ACAV_RS15710 (WP_013595561.1, 961 aa)
Not found in this genome: AsnS (COG0017), GRS1 (COG0423), LysS (COG1384), SepRS (COG2024)

Pathway or system: Aminoacyl-tRNA synthetases.
